Glycerolipid metabolism in Microvirga vignae BR3299
Subsystem of EMBL GEMs Microvirga vignae BR3299, a genome-scale metabolic model of Microvirga vignae BR3299. It holds 3 reactions and 4 genes.
The model file names no subsystems; reactions are grouped by the subsystem or pathway that their identifiers have in BiGG, VMH, KEGG or MetaCyc, so a group may be only a fragment of its pathway.

reaction | equation | compartment | EC | gene rule | PMID
ALCD19y: Alcohol dehydrogenase  glycerol  NADP | D-Glyceraldehyde + H+ + Nicotinamide adenine dinucleotide phosphate - reduced → Glycerol + Nicotinamide adenine dinucleotide phosphate | cytosol | 1.1.1.72 | WP_047192245.1 | -
DHAK: Dihydroxyacetone kinase | ATP + Dihydroxyacetone → ADP + Dihydroxyacetone phosphate + H+ | cytosol | 2.7.1.29 | WP_047190620.1 | -
GLYALDDr: D-Glyceraldehyde dehydrogenase | D-Glyceraldehyde + H2O + Nicotinamide adenine dinucleotide → (R)-Glycerate + 2 H+ + Nicotinamide adenine dinucleotide - reduced | cytosol | 1.2.1.3 | WP_047190411.1 or WP_047190764.1 | -